CDP-diacylglycerol biosynthesis in Apteryx owenii

Class: Phospholipid metabolism. Proteins placed by automatic annotation (unreviewed entries).

Sub-pathway: CDP-diacylglycerol from sn-glycerol 3-phosphate
Step 1 of 3: glycerol-3-phosphate 1-O-acyltransferase (EC 2.3.1.15). Genes: ENSAOWG00000018019.1 (A0A8B9QIC6)
  sn-glycerol 3-phosphate + an acyl-CoA = a 1-acyl-sn-glycero-3-phosphate + CoA [RHEA:15325]
  sn-glycerol 3-phosphate + hexadecanoyl-CoA = 1-hexadecanoyl-sn-glycero-3-phosphate + CoA [RHEA:35723]
  sn-glycerol 3-phosphate + (9Z)-octadecenoyl-CoA = 1-(9Z-octadecenoyl)-sn-glycero-3-phosphate + CoA [RHEA:37199]
  dodecanoyl-CoA + sn-glycerol 3-phosphate = 1-dodecanoyl-sn-glycerol 3-phosphate + CoA [RHEA:35727]
  (9Z,12Z)-octadecadienoyl-CoA + sn-glycerol 3-phosphate = 1-(9Z,12Z)-octadecadienoyl-sn-glycero-3-phosphate + CoA [RHEA:37203]
  sn-glycerol 3-phosphate + octadecanoyl-CoA = 1-octadecanoyl-sn-glycero-3-phosphate + CoA [RHEA:37195]
  1-acyl-sn-glycero-3-phospho-(1'-sn-glycerol) + an acyl-CoA = a 1,2-diacyl-sn-glycero-3-phospho-(1'-sn-glycerol) + CoA [RHEA:33203]
Step 3 of 3: phosphatidate cytidylyltransferase (EC 2.7.7.41). Genes: ENSAOWG00000015403.1 (A0A8B9QK02)
  a 1,2-diacyl-sn-glycero-3-phosphate + CTP + H(+) = a CDP-1,2-diacyl-sn-glycerol + diphosphate [RHEA:16229]
  1-octadecanoyl-2-(5Z,8Z,11Z,14Z-eicosatetraenoyl)-sn-glycero-3-phosphate + CTP + H(+) = 1-octadecanoyl-2-(5Z,8Z,11Z,14Z-eicosatetraenoyl)-sn-glycero-3-cytidine-5'-diphosphate + diphosphate [RHEA:45648]
  1,2-di-(9Z,12Z-octadecadienoyl)-sn-glycero-3-phosphate + CTP + H(+) = 1,2-di-(9Z,12Z-octadecadienoyl)-sn-glycero-3-cytidine-5'-diphosphate + diphosphate [RHEA:45672]
  1-octadecanoyl-2-(9Z,12Z-octadecadienoyl)-sn-glycero-3-phosphate + CTP + H(+) = 1-octadecanoyl-2-(9Z,12Z-octadecadienoyl)-sn-glycero-3-cytidine-5'-diphosphate + diphosphate [RHEA:45660]
  1-hexadecanoyl-2-(5Z,8Z,11Z,14Z-eicosatetraenoyl)-sn-glycero-3-phosphate + CTP + H(+) = 1-hexadecanoyl-2-(5Z,8Z,11Z,14Z-eicosatetraenoyl)-sn-glycero-3-cytidine-5'-diphosphate + diphosphate [RHEA:45652]
  1,2-di-(5Z,8Z,11Z,14Z)-eicosatetraenoyl-sn-glycero-3-phosphate + CTP + H(+) = 1,2-di-(5Z,8Z,11Z,14Z-eicosatetraenoyl)-sn-glycero-3-cytidine-5'-diphosphate + diphosphate [RHEA:45656]
  1-octadecanoyl-2-(4Z,7Z,10Z,13Z,16Z,19Z-docosahexaenoyl)-sn-glycero-3-phosphate + CTP + H(+) = 1-octadecanoyl-2-(4Z,7Z,10Z,13Z,16Z,19Z-docosahexaenoyl)-sn-glycero-3-cytidine-5'-diphosphate + diphosphate [RHEA:45668]
  1,2-di-(9Z-octadecenoyl)-sn-glycero-3-phosphate + CTP + H(+) = 1,2-di-(9Z-octadecenoyl)-sn-glycero-3-cytidine-5'-diphosphate + diphosphate [RHEA:45676]
  1-octadecanoyl-2-(9Z-octadecenoyl)-sn-glycero-3-phosphate + CTP + H(+) = 1-octadecanoyl-2-(9Z-octadecenoyl)-sn-glycero-3-cytidine-5'-diphosphate + diphosphate [RHEA:45664]
Step 3 of 3: phosphatidate cytidylyltransferase (EC 2.7.7.41). Genes: ENSAOWG00000016279.1 (A0A8B9QEZ5)
  a 1,2-diacyl-sn-glycero-3-phosphate + CTP + H(+) = a CDP-1,2-diacyl-sn-glycerol + diphosphate [RHEA:16229]
  1-hexadecanoyl-2-(5Z,8Z,11Z,14Z-eicosatetraenoyl)-sn-glycero-3-phosphate + CTP + H(+) = 1-hexadecanoyl-2-(5Z,8Z,11Z,14Z-eicosatetraenoyl)-sn-glycero-3-cytidine-5'-diphosphate + diphosphate [RHEA:45652]
  1-octadecanoyl-2-(4Z,7Z,10Z,13Z,16Z,19Z-docosahexaenoyl)-sn-glycero-3-phosphate + CTP + H(+) = 1-octadecanoyl-2-(4Z,7Z,10Z,13Z,16Z,19Z-docosahexaenoyl)-sn-glycero-3-cytidine-5'-diphosphate + diphosphate [RHEA:45668]
  1,2-di-(9Z-octadecenoyl)-sn-glycero-3-phosphate + CTP + H(+) = 1,2-di-(9Z-octadecenoyl)-sn-glycero-3-cytidine-5'-diphosphate + diphosphate [RHEA:45676]
  1-octadecanoyl-2-(9Z,12Z-octadecadienoyl)-sn-glycero-3-phosphate + CTP + H(+) = 1-octadecanoyl-2-(9Z,12Z-octadecadienoyl)-sn-glycero-3-cytidine-5'-diphosphate + diphosphate [RHEA:45660]
  1-octadecanoyl-2-(9Z-octadecenoyl)-sn-glycero-3-phosphate + CTP + H(+) = 1-octadecanoyl-2-(9Z-octadecenoyl)-sn-glycero-3-cytidine-5'-diphosphate + diphosphate [RHEA:45664]
  1-octadecanoyl-2-(5Z,8Z,11Z,14Z-eicosatetraenoyl)-sn-glycero-3-phosphate + CTP + H(+) = 1-octadecanoyl-2-(5Z,8Z,11Z,14Z-eicosatetraenoyl)-sn-glycero-3-cytidine-5'-diphosphate + diphosphate [RHEA:45648]
  1,2-di-(5Z,8Z,11Z,14Z)-eicosatetraenoyl-sn-glycero-3-phosphate + CTP + H(+) = 1,2-di-(5Z,8Z,11Z,14Z-eicosatetraenoyl)-sn-glycero-3-cytidine-5'-diphosphate + diphosphate [RHEA:45656]
  1,2-di-(9Z,12Z-octadecadienoyl)-sn-glycero-3-phosphate + CTP + H(+) = 1,2-di-(9Z,12Z-octadecadienoyl)-sn-glycero-3-cytidine-5'-diphosphate + diphosphate [RHEA:45672]
Step 3 of 3: phosphatidate cytidylyltransferase (EC 2.7.7.41). Genes: ENSAOWG00000015403.1 (A0A8B9Q7T0)
  a 1,2-diacyl-sn-glycero-3-phosphate + CTP + H(+) = a CDP-1,2-diacyl-sn-glycerol + diphosphate [RHEA:16229]
  1-octadecanoyl-2-(9Z-octadecenoyl)-sn-glycero-3-phosphate + CTP + H(+) = 1-octadecanoyl-2-(9Z-octadecenoyl)-sn-glycero-3-cytidine-5'-diphosphate + diphosphate [RHEA:45664]
  1-octadecanoyl-2-(5Z,8Z,11Z,14Z-eicosatetraenoyl)-sn-glycero-3-phosphate + CTP + H(+) = 1-octadecanoyl-2-(5Z,8Z,11Z,14Z-eicosatetraenoyl)-sn-glycero-3-cytidine-5'-diphosphate + diphosphate [RHEA:45648]
  1-octadecanoyl-2-(9Z,12Z-octadecadienoyl)-sn-glycero-3-phosphate + CTP + H(+) = 1-octadecanoyl-2-(9Z,12Z-octadecadienoyl)-sn-glycero-3-cytidine-5'-diphosphate + diphosphate [RHEA:45660]
  1-hexadecanoyl-2-(5Z,8Z,11Z,14Z-eicosatetraenoyl)-sn-glycero-3-phosphate + CTP + H(+) = 1-hexadecanoyl-2-(5Z,8Z,11Z,14Z-eicosatetraenoyl)-sn-glycero-3-cytidine-5'-diphosphate + diphosphate [RHEA:45652]
  1,2-di-(5Z,8Z,11Z,14Z)-eicosatetraenoyl-sn-glycero-3-phosphate + CTP + H(+) = 1,2-di-(5Z,8Z,11Z,14Z-eicosatetraenoyl)-sn-glycero-3-cytidine-5'-diphosphate + diphosphate [RHEA:45656]
  1,2-di-(9Z,12Z-octadecadienoyl)-sn-glycero-3-phosphate + CTP + H(+) = 1,2-di-(9Z,12Z-octadecadienoyl)-sn-glycero-3-cytidine-5'-diphosphate + diphosphate [RHEA:45672]
  1,2-di-(9Z-octadecenoyl)-sn-glycero-3-phosphate + CTP + H(+) = 1,2-di-(9Z-octadecenoyl)-sn-glycero-3-cytidine-5'-diphosphate + diphosphate [RHEA:45676]
  1-octadecanoyl-2-(4Z,7Z,10Z,13Z,16Z,19Z-docosahexaenoyl)-sn-glycero-3-phosphate + CTP + H(+) = 1-octadecanoyl-2-(4Z,7Z,10Z,13Z,16Z,19Z-docosahexaenoyl)-sn-glycero-3-cytidine-5'-diphosphate + diphosphate [RHEA:45668]
